Pyrimidine metabolism in unclassified Alistipes (metagenomic species pangenome msp_1083)
Subsystem of Gut microbiome atlas model msp_1083, a genome-scale metabolic model of unclassified Alistipes (metagenomic species pangenome msp_1083). It holds 45 reactions.
The model file names no subsystems; reactions are grouped by the subsystem or pathway that their identifiers have in BiGG, VMH, KEGG or MetaCyc, so a group may be only a fragment of its pathway.

reaction | equation | compartment | EC | gene rule | PMID
rxn00212: UDPglucose pyrophosphohydrolase | H2O + UDP-glucose => Glucose-1-phosphate + UMP | cytosol | 3.6.1.8, 3.6.1.9, 3.6.1.45 | - | -
rxn00119: ATP:nucleoside-phosphate phosphotransferase | ATP + UMP <=> ADP + UDP | cytosol | 2.7.4.4, 2.7.4.14, 2.7.4.22, 2.7.4.- | - | -
rxn00708: Uridine 5'-monophosphate phosphohydrolase | H2O + UMP => Phosphate + H+ + Uridine | cytosol | 3.1.3.5, 3.1.3.5 | - | -
rxn00709: ATP:uridine 5'-phosphotransferase | ATP + Uridine => ADP + UMP | cytosol | 2.7.1.48 | - | -
rxn00710: Orotidine-5'-phosphate carboxy-lyase | H+ + Orotidylic acid <=> CO2 + UMP | cytosol | 4.1.1.23 | - | -
rxn00712: UTP:uridine 5'-phosphotransferase | UTP + Uridine => UDP + UMP | cytosol | 2.7.1.48 | - | -
rxn00713: GTP:uridine 5'-phosphotransferase | GTP + Uridine => GDP + UMP | cytosol | 2.7.1.48 | - | -
rxn00715: ITP:uridine 5'-phosphotransferase | ITP + Uridine => IDP + UMP | cytosol | 2.7.1.48 | - | -
rxn01366: Uridine:orthophosphate ribosyltransferase | Phosphate + H+ + Uridine <=> Uracil + Ribose 1-phosphate | cytosol | 2.4.2.2, 2.4.2.3 | - | -
rxn00711: UMP:pyrophosphate phosphoribosyltransferase | Uracil + PRPP => PPi + UMP | cytosol | 2.4.2.9 | - | -
rxn01799: deoxyuridine:orthophosphate 2-deoxy-D-ribosyltransferase | Phosphate + H+ + Deoxyuridine <=> Uracil + deoxyribose-1-phosphate | cytosol | 2.4.2.1, 2.4.2.4, 2.4.2.23, 2.4.2.2 | - | -
rxn01370: dGTP:uridine 5'-phosphotransferase | dGTP + Uridine => UMP + dGDP | cytosol | 2.7.1.48 | - | -
rxn01679: dUTP:uridine 5'-phosphotransferase | Uridine + dUTP => UMP + dUDP | cytosol | 2.7.1.48 | - | -
rxn01517: ATP:dTMP phosphotransferase | ATP + dUMP <=> ADP + dUDP | cytosol | 2.7.4.4, 2.7.4.9 | - | -
rxn00363: Cytidine-5'-monophosphate phosphohydrolase | H2O + CMP => Phosphate + H+ + Cytidine | cytosol | 3.1.3.5, 3.1.3.5 | - | -
rxn00365: ATP:cytidine 5'-phosphotransferase | ATP + Cytidine => ADP + CMP | cytosol | 2.7.1.48 | - | -
rxn00368: UTP:cytidine 5'-phosphotransferase | UTP + Cytidine => UDP + CMP | cytosol | 2.7.1.48 | - | -
rxn00369: GTP:cytidine 5'-phosphotransferase | GTP + Cytidine => GDP + CMP | cytosol | 2.7.1.48 | - | -
rxn00707: ITP:cytidine 5'-phosphotransferase | ITP + Cytidine => CMP + IDP | cytosol | 2.7.1.48 | - | -
rxn01368: Cytidine aminohydrolase | H2O + H+ + Cytidine => NH3 + Uridine | cytosol | 3.5.4.5 | - | -
rxn01510: dGTP:cytidine 5'-phosphotransferase | dGTP + Cytidine => CMP + dGDP | cytosol | 2.7.1.48 | - | -
rxn01706: dUTP:cytidine 5'-phosphotransferase | dUTP + Cytidine => CMP + dUDP | cytosol | 2.7.1.48 | - | -
rxn00364: ATP:CMP phosphotransferase | ATP + CMP <=> ADP + CDP | cytosol | 2.7.4.14 | - | -
rxn00410: UTP:ammonia ligase(ADP-forming) | ATP + NH3 + UTP <=> ADP + Phosphate + CTP + 2 H+ | cytosol | 6.3.4.2 | - | -
rxn00367: CTP pyrophosphohydrolase | H2O + CTP => PPi + CMP | cytosol | 3.6.1.8 | - | -
rxn00412: UTP:ammonia ligase(ADP-forming) | H2O + ATP + L-Glutamine + UTP => ADP + Phosphate + L-Glutamate + CTP + 2 H+ | cytosol | 6.3.4.2 | - | -
rxn00414: Carbon-dioxide:L-glutamine amido-ligase (ADP-forming, | H2O + 2 ATP + L-Glutamine + H2CO3 => 2 ADP + Phosphate + L-Glutamate + H+ + Carbamoylphosphate | cytosol | 6.3.5.5 | - | -
rxn01018: Carbamoyl-phosphate:L-aspartate carbamoyltransferase | L-Aspartate + Carbamoylphosphate => Phosphate + 2 H+ + N-Carbamoyl-L-aspartate | cytosol | 2.1.3.2 | - | -
rxn01465: (S)-Dihydroorotate amidohydrolase | H2O + S-Dihydroorotate <=> H+ + N-Carbamoyl-L-aspartate | cytosol | 3.5.2.3 | - | -
rxn00463: Uridine triphosphate pyrophosphohydrolase | H2O + UTP => PPi + UMP | cytosol | 3.6.1.8, 3.6.1.19 | - | -
rxn01513: ATP:dTMP phosphotransferase | ATP + dTMP <=> ADP + dTDP | cytosol | 2.7.4.12, 2.7.4.9 | - | -
rxn01800: Deoxycytidine aminohydrolase | H2O + H+ + Deoxycytidine => NH3 + Deoxyuridine | cytosol | 3.5.4.14, 3.5.4.5 | - | -
rxn01518: ATP:deoxyuridine 5'-phosphotransferase | ATP + Deoxyuridine => ADP + dUMP | cytosol | 2.7.1.21 | - | -
rxn01521: 5'-nucleotidase (dUMP) | H2O + dUMP => Phosphate + H+ + Deoxyuridine | cytosol | 3.1.3.5, 3.1.3.5 | - | -
rxn02522: 2',3'-Cyclic UMP 3'-nucleotidohydrolase | H2O + 2',3'-Cyclic UMP => 3'-UMP | cytosol | 3.1.4.16 | - | -
rxn01367: Uridine 3'-monophosphate phosphohydrolase | H2O + 3'-UMP => Phosphate + H+ + Uridine | cytosol | 3.1.3.6 | - | -
rxn02762: 2',3'-Cyclic CMP 3'-nucleotidohydrolase | H2O + 2',3'-Cyclic CMP => 3'-CMP | cytosol | 3.1.4.16 | - | -
rxn01704: Cytidine 3'-phosphate phosphohydrolase | H2O + 3'-CMP => Phosphate + H+ + Cytidine | cytosol | 3.1.3.6 | - | -
rxn05236: Ribonucleotide reductase: UTP | UTP + trdrd => H2O + dUTP + trdox | cytosol | 1.17.4.2 | - | -
rxn01519: dUTP nucleotidohydrolase | H2O + dUTP => PPi + dUMP | cytosol | 3.6.1.19, 3.6.1.23 | - | -
rxn06075: 2'-Deoxyuridine 5'-diphosphate:oxidized-thioredoxin | UDP + trdrd => H2O + dUDP + trdox | cytosol | 1.17.4.1 | - | -
rxn01360: (S)-Dihydroorotate:oxygen oxidoreductase | O2 + S-Dihydroorotate => H2O2 + Orotate | cytosol | 1.3.3.1, 1.3.99.11 | - | -
rxn01361: (S)-Dihydroorotate:(acceptor) oxidoreductase | NADH + H+ + Orotate => NAD + S-Dihydroorotate | cytosol | 1.3.1.14, 1.3.99.11, 1.3.3.2 | - | -
rxn14299: (S)-dihydroorotate:quinone oxidoreductase | S-Dihydroorotate + Chinone => Orotate + Quinol | cytosol | 1.3.5.2 | - | -
rxn01362: Orotidine-5'-phosphate:pyrophosphate phosphoribosyltransferase | PRPP + Orotate => PPi + Orotidylic acid | cytosol | 2.4.2.10 | - | -